L-histidine degradation into L-glutamate in Glycomyces harbinensis

Class: Amino-acid degradation. Proteins placed by automatic annotation (unreviewed entries).

Sub-pathway: N-formimidoyl-L-glutamate from L-histidine
Step 1 of 3: histidine ammonia-lyase (EC 4.3.1.3). Genes: SAMN05216270_103116 (A0A1G6TS83)
  L-histidine = trans-urocanate + NH4(+) [RHEA:21232]
Step 2 of 3: urocanate hydratase (EC 4.2.1.49). Genes: hutU (SAMN05216270_103112, A0A1G6TRI2)
  4-imidazolone-5-propanoate = trans-urocanate + H2O [RHEA:13101]
Step 3 of 3: imidazolonepropionase (EC 3.5.2.7). Genes: hutI (SAMN05216270_103115, A0A1G6TTF9)
  4-imidazolone-5-propanoate + H2O = N-formimidoyl-L-glutamate [RHEA:23660]
